L-valine degradation in Nematostella vectensis

Class: Amino-acid degradation. Proteins placed by automatic annotation (unreviewed entries).

Member: 3-hydroxyisobutyrate dehydrogenase (EC 1.1.1.31). Genes: NEMVEDRAFT_v1g178116 (A7RHX8)
  3-hydroxy-2-methylpropanoate + NAD(+) = 2-methyl-3-oxopropanoate + NADH + H(+) [RHEA:17681]
Member: 3-hydroxyisobutyryl-CoA hydrolase (EC 3.1.2.4). Genes: NEMVEDRAFT_v1g158887 (A7RHZ5)
  3-hydroxy-2-methylpropanoyl-CoA + H2O = 3-hydroxy-2-methylpropanoate + CoA + H(+) [RHEA:20888]
